Organism: Helicobacter jaachi. Proteins placed by automatic annotation (unreviewed entries).

Other members. Genes: LS71_004640 (A0A4U8TAX9)

Pathway: UDP-alpha-D-xylose biosynthesis (nucleotide-sugar biosynthesis) in Helicobacter jaachi.
